EMBL GEMs Syntrophomonas zehnderi OL 4: Tyrosine, Tryptophan, and Phenylalanine Metabolism
Organism: Syntrophomonas zehnderi OL 4
23 reactions and 28 genes.
The model file names no subsystems; reactions are grouped by the subsystem or pathway that their identifiers have in BiGG, VMH, KEGG or MetaCyc, so a group may be only a fragment of its pathway.

- D-Erythrose 4-phosphate + H2O + Phosphoenolpyruvate -> 2-Dehydro-3-deoxy-D-arabino-heptonate 7-phosphate + Phosphate in the cytosol. 3-deoxy-D-arabino-heptulosonate 7-phosphate synthetase (EC 2.5.1.54), encoded by WP_046498891.1 or WP_046499981.1 or WP_046499989.1.
- 2-Dehydro-3-deoxy-D-arabino-heptonate 7-phosphate -> 3-Dehydroquinate + Phosphate in the cytosol. 3-dehydroquinate synthase (EC 4.2.3.4), encoded by WP_046499983.1.
- 3-Dehydroquinate -> 3-Dehydroshikimate + H2O in the cytosol. 3-dehydroquinate dehydratase, irreversible (EC 4.2.1.10), encoded by WP_076982617.1.
- 3-Dehydroshikimate + H+ + NADPH <-> NADP+ + Shikimate in the cytosol. Shikimate dehydrogenase (EC 1.1.1.282), encoded by WP_046496760.1.
- ATP + Shikimate -> ADP + H+ + Shikimate 5-phosphate in the cytosol. Shikimate kinase (EC 2.7.1.71), encoded by WP_046496762.1.
- Phosphoenolpyruvate + Shikimate 5-phosphate <-> 5-O-(1-Carboxyvinyl)-3-phosphoshikimate + Phosphate in the cytosol. 3-phosphoshikimate 1-carboxyvinyltransferase (EC 2.5.1.19), encoded by WP_046499987.1.
- 5-O-(1-Carboxyvinyl)-3-phosphoshikimate -> Chorismate + Phosphate in the cytosol. Chorismate synthase (EC 4.2.3.5), encoded by WP_046499985.1.
- Chorismate + L-Glutamine -> Anthranilate + L-Glutamate + H+ + Pyruvate in the cytosol. Anthranilate synthase (EC 4.1.3.27), encoded by WP_046498733.1 or WP_046499252.1 or (WP_046499252.1 and WP_052729754.1).
- Anthranilate + 5-Phospho-alpha-D-ribose 1-diphosphate -> Diphosphate + N-(5-Phospho-D-ribosyl)anthranilate in the cytosol. Anthranilate phosphoribosyltransferase (EC 2.4.2.18), encoded by WP_046499252.1 or WP_046499254.1.
- N-(5-Phospho-D-ribosyl)anthranilate -> 1-(2-Carboxyphenylamino)-1-deoxy-D-ribulose 5-phosphate in the cytosol. Phosphoribosylanthranilate isomerase (irreversible) (EC 5.3.1.24), encoded by WP_046499258.1.
- 1-(2-Carboxyphenylamino)-1-deoxy-D-ribulose 5-phosphate + H+ -> C'-(3-Indolyl)-glycerol 3-phosphate + CO2 + H2O in the cytosol. Indole-3-glycerol-phosphate synthase (EC 4.1.1.48), encoded by WP_046499256.1.
- C'-(3-Indolyl)-glycerol 3-phosphate + L-Serine -> Glyceraldehyde 3-phosphate + H2O + L-Tryptophan in the cytosol. Tryptophan synthase (indoleglycerol phosphate) (EC 4.2.1.20), encoded by WP_046499260.1 and WP_046499261.1.
- C'-(3-Indolyl)-glycerol 3-phosphate -> Glyceraldehyde 3-phosphate + Indole in the cytosol. Tryptophan synthase (indoleglycerol phosphate) (EC 4.2.1.20), encoded by WP_046499261.1.
- Indole + L-Serine -> H2O + L-Tryptophan in the cytosol. Tryptophan synthase (indole) (EC 4.2.1.20), encoded by WP_046496901.1 or WP_046499260.1.
- 2-Oxoglutarate + L-Phenylalanine <-> L-Glutamate + Phenylpyruvate in the cytosol. Phenylalanine transaminase (EC 2.6.1.9), encoded by WP_046496595.1 or WP_046497514.1 or WP_046497525.1 or WP_046497974.1.
- 2-Oxoglutarate + L-Tyrosine <-> 3-(4-Hydroxyphenyl)pyruvate + L-Glutamate in the cytosol. Tyrosine transaminase (EC 2.6.1.1, 2.6.1.5, 2.6.1.57), encoded by WP_046496595.1 or WP_046497514.1 or WP_046497525.1 or WP_046497974.1.
- 3-(4-Hydroxyphenyl)pyruvate + CoA + Ferredoxin (oxidized form 4:2) <-> CO2 + H+ + 4 Hydroxyphenylacetyl CoA C29H42N7O18P3S + Ferredoxin (reduced form 4:2) in the cytosol. Indolepyruvate ferredoxin oxidoreductase (hydroxyphenylpyvurate), encoded by WP_046497529.1 and WP_046497531.1.
- CoA + Phenylpyruvate + Ferredoxin (oxidized form 4:2) <-> CO2 + H+ + Phenylacetyl-CoA + Ferredoxin (reduced form 4:2) in the cytosol. Indolepyruvate ferredoxin oxidoreductase (phenylpyvurate), encoded by WP_046497529.1 and WP_046497531.1.
- CoA + Indolepyruvate + Ferredoxin (oxidized form 4:2) <-> CO2 + H+ + Ferredoxin (reduced form 4:2) + S-2-(indol-3-yl)acetyl-CoA in the cytosol. Indolepyruvate ferredoxin oxidoreductase, encoded by WP_046497529.1 and WP_046497531.1.
- Chorismate -> Prephenate in the cytosol. Chorismate mutase (EC 5.4.99.5), encoded by WP_046496043.1 or WP_046498897.1 or WP_046499978.1 or WP_046499989.1.
- NAD+ + Prephenate -> 3-(4-Hydroxyphenyl)pyruvate + CO2 + NADH in the cytosol. Prephenate dehydrogenase (EC 1.3.1.12), encoded by WP_084691613.1.
- H+ + Prephenate -> CO2 + H2O + Phenylpyruvate in the cytosol. Prephenate dehydratase (EC 4.2.1.91), encoded by WP_046499978.1.
- NAD+ + Quinate <-> 3-Dehydroquinate + 2 H+ + NADH in the cytosol. Quinate dehydrogenase (EC 1.1.1.282), encoded by WP_046496760.1.

Genes: WP_046499252.1, WP_046499254.1, WP_046498733.1, WP_052729754.1, WP_046496043.1, WP_046498897.1, WP_046499978.1, WP_046499989.1, WP_046499985.1, WP_046498891.1, WP_046499981.1, WP_046499983.1, WP_076982617.1, WP_046499256.1, WP_046497529.1, WP_046497531.1, WP_046496595.1, WP_046497514.1, WP_046497525.1, WP_046497974.1, WP_084691613.1, WP_046499258.1, WP_046499987.1, WP_046496760.1, WP_046496762.1, WP_046499260.1, WP_046499261.1, WP_046496901.1